Organism: Actinomadura bangladeshensis. Proteins placed by automatic annotation (unreviewed entries).

Member: cytochrome-c oxidase (EC 7.1.1.9). Genes: ctaD (E1284_36065, A0A4R4NE23), ctaD (E1284_24165, A0A4R4NRR0)
  4 Fe(II)-[cytochrome c] + O2 + 8 H(+)(in) = 4 Fe(III)-[cytochrome c] + 2 H2O + 4 H(+)(out) [RHEA:11436]

Pathway: oxidative phosphorylation (energy metabolism) in Actinomadura bangladeshensis.
